Lipid IV(A) biosynthesis in Fulvimonas soli

Class: Glycolipid biosynthesis. Proteins placed by automatic annotation (unreviewed entries).

Sub-pathway: lipid IV(A) from (3R)-3-hydroxytetradecanoyl-[acyl-carrier-protein] and UDP-N-acetyl-alpha-D-glucosamine
Step 1 of 6: acyl-[acyl-carrier-protein]--UDP-N-acetylglucosamine O-acyltransferase (EC 2.3.1.129). Genes: lpxA (C7456_103144, A0A316IXW2)
  a (3R)-hydroxyacyl-[ACP] + UDP-N-acetyl-alpha-D-glucosamine = a UDP-3-O-[(3R)-3-hydroxyacyl]-N-acetyl-alpha-D-glucosamine + holo-[ACP] [RHEA:67812]
Step 2 of 6: UDP-3-O-acyl-N-acetylglucosamine deacetylase (EC 3.5.1.108). Genes: lpxC (C7456_105100, A0A316I802)
  a UDP-3-O-[(3R)-3-hydroxyacyl]-N-acetyl-alpha-D-glucosamine + H2O = a UDP-3-O-[(3R)-3-hydroxyacyl]-alpha-D-glucosamine + acetate [RHEA:67816]
Step 4 of 6: UDP-2,3-diacylglucosamine diphosphatase (EC 3.6.1.54). Genes: lpxH (C7456_101110, A0A316IZT7)
  UDP-2-N,3-O-bis[(3R)-3-hydroxytetradecanoyl]-alpha-D-glucosamine + H2O = 2-N,3-O-bis[(3R)-3-hydroxytetradecanoyl]-alpha-D-glucosaminyl 1-phosphate + UMP + 2 H(+) [RHEA:25213]
Step 6 of 6: tetraacyldisaccharide 4'-kinase (EC 2.7.1.130). Genes: lpxK (C7456_101290, A0A316IIE0)
  a lipid A disaccharide + ATP = a lipid IVA + ADP + H(+) [RHEA:67840]
